AMP biosynthesis via salvage pathway in Acaryochloris thomasi RCC1774

Class: Purine metabolism. Proteins placed by automatic annotation (unreviewed entries).

Sub-pathway: AMP from ADP
Step 1 of 1: adenylate kinase (EC 2.7.4.3). Genes: adk_2 (C1752_03171, A0A2W1JHL6), adk_1 (C1752_00061, A0A2W1K6J2)
  AMP + ATP = 2 ADP [RHEA:12973]

Sub-pathway: AMP from adenine
Step 1 of 1: adenine phosphoribosyltransferase (EC 2.4.2.7). Genes: apt_2 (C1752_06121, A0A2W1JQL0)
  AMP + diphosphate = 5-phospho-alpha-D-ribose 1-diphosphate + adenine [RHEA:16609]
